Acetyl-CoA biosynthesis in Kwoniella heveanensis BCC8398

Class: Metabolic intermediate biosynthesis. Proteins placed by automatic annotation (unreviewed entries).

Sub-pathway: acetyl-CoA from acetate
Step 1 of 2: acetate kinase (EC 2.7.2.1). Genes: I316_03160 (A0A1B9GVS7)
  acetate + ATP = acetyl phosphate + ADP [RHEA:11352]
